Organism: Strix occidentalis caurina. Proteins placed by automatic annotation (unreviewed entries).

Member: leukotriene-A4 hydrolase (EC 3.3.2.6). Genes: ENSSOCG00000003506.1 (A0A8D0KS18)
  leukotriene A4 + H2O = leukotriene B4 [RHEA:22324]

Pathway: leukotriene B4 biosynthesis (lipid metabolism) in Strix occidentalis caurina.
